Organism: Canis familiaris

Inferred computationally, by protein orthology, from the curated human pathway; names of forms and residue numbers follow that pathway's proteins.

Steps (the source gives no order):

Step 1: Tachykinin receptor 2 (NK2) binds to nuerokinin A
Reaction: TAC1(98-107) [extracellular region] + TACR2 [plasma membrane] => TACR2:TAC1(98-107) [plasma membrane]
Where:
  TACR2:TAC1(98-107) = complex of TAC1(98-107), TACR2
References, PMID: 2173708, 3770210

Step 2: Tachykinin receptor 1 (NK1) binds to substance P
Reaction: TACR1 [plasma membrane] + TAC1(58-68) [extracellular region] => TACR1:TAC1(58-68) [plasma membrane]
Where:
  TACR1:TAC1(58-68) = complex of TACR1, TAC1(58-68)
References, PMID: 3770210, 1718267

Step 3: Tachykinin receptor 3 (NK3) binds to neurokinin B
Reaction: TAC3 [extracellular region] + TACR3 [plasma membrane] => TACR3:TAC3 [plasma membrane]
Where:
  TACR3:TAC3 = complex of TAC3, TACR3
References, PMID: 17561251, 1374246, 10866201

Genes (5): TAC1, TAC3, TACR1, TACR2, TACR3

Name of the pathway: Tachykinin receptors bind tachykinins
Reactome R-CFA-380095

Part of: Peptide ligand-binding receptors

References, PMID: 15224188, 16918325